One subsystem of Path2Models BMID000000142399, a genome-scale metabolic model of Azospirillum brasilense Sp245: 1 reaction and 1 gene.
The model assigns no subsystems; reactions are grouped by the KEGG pathway of their KEGG reaction, so a group may be only a fragment of its pathway. Arrows are two-way because the pipeline did not curate directions.

- Dimethylallyl diphosphate + polynucleotide <-> diphosphate(3-) + tRNA containing 6-isopentenyladenosine in the intracellular. delta2-isopentenyl-diphosphate:tRNA isopentenyltransferase (EC 2.5.1.75, 2.5.1.8), encoded by AZOBR_100108.

Subsystem: Zeatin biosynthesis